Pyridoxal 5'-phosphate salvage in Setaria italica

Class: Cofactor metabolism. Proteins placed by automatic annotation (unreviewed entries).

Sub-pathway: pyridoxal 5'-phosphate from pyridoxamine 5'-phosphate
Step 1 of 1: NAD(P)H-hydrate epimerase (EC 5.1.99.6). Genes: SETIT_035010mg (K4A812)
  (6R)-NADHX = (6S)-NADHX [RHEA:32215]
  (6R)-NADPHX = (6S)-NADPHX [RHEA:32227]
Step 1 of 1: NAD(P)H-hydrate epimerase (EC 5.1.99.6). Genes: SETIT_035010mg (K4A804)
  (6R)-NADPHX = (6S)-NADPHX [RHEA:32227]
  (6R)-NADHX = (6S)-NADHX [RHEA:32215]

Not placed at a step:
Other members. Genes: LOC101771361 (K4AF85)
